Folate transport and metabolism - Rahnella aceris Y9602
KEGG pathway rah04981
Organism: Rahnella aceris Y9602 (Prokaryotes > Bacteria > Enterobacteria > Rahnella)
The steps and any description are KEGG's general ones. This genome's genes are matched to them by orthology.
Class: Organismal Systems > Digestive system

## Genes
- Rahaq_3505: 5-formyltetrahydrofolate cyclo-ligase [K01934; EC 6.3.3.2]
- Rahaq_3769: Dihydrofolate reductase [K00287; EC 1.5.1.3]
- Rahaq_1028: Glycine hydroxymethyltransferase [K00600; EC 2.1.2.1]
- Rahaq_0835: thymidylate synthase [K00560; EC 2.1.1.45]
- Rahaq_4111: methionine synthase [K00548; EC 2.1.1.13]
